Thiazole Biosynthesis I (SMP0469151)

Organism: Alistipes shahii WAL 8301
Category: Metabolite Pathway / Metabolic
Propagated by homology from SMP0002055

Summary:
This pathway demonstrate the biosynthesis of thiazole moiety in E.coli K-12 strain and Salmonella enterica serovar Typhimurium. L-Tyrosine is generated from tyrosine biosynthesis. With S-Adenosylmethionine and NADPH, L-Tyrosine can be catalyzed into four different small molecules: 4-methylcatechol, dehydroglycine, 5'-deoxyadenosine and L-methionine as well as NADP by dehydroglycine synthase (encoded by thiH gene). Meanwhile, 1-deoxyxylulose-5-phosphate synthase (encoded by dxs gene) catalyzes pyruvic acid and D-Glyceraldehyde 3-phosphate into 1-Deoxy-D-xylulose 5-phosphate. The final reaction of the pathway is facilitated by thiazole synthase (encoded by thiG and thiH), which require a thiocarboxy-[ThiS-Protein], 1-deoxy-D-xylulose 5-phosphate and 2-iminoacetate to form 2-((2R,5Z)-2-Carboxy-4-methylthiazol-5(2H)-ylidene)ethyl phosphate for Thiamin Diphosphate Biosynthesis, as well as a ThiS sulfur-carrier protein and water.

Proteins:
Inosine-5'-monophosphate dehydrogenase

Genes in the diagram:
AL1_11700, AL1_00260

Compounds and other labels in the diagram:
1-Deoxy-D-xylulose 5-phosphate; 2-((2R,5Z)-2-Carboxy-4-methylthiazol-5(2H)-ylidene)ethyl phosphate; 4-Methylcatechol; 5'-Deoxyadenosine; a thiocarboxy-[ThiS-Protein]; a ThiS sulfur-carrier protein; Carbon dioxide; D-Glyceraldehyde 3-phosphate; Dehydroglycine; Hydrogen Ion; L-Methionine; L-Tyrosine; NADP; NADPH; Protein; Pyruvic acid; S-Adenosylmethionine; Thiamine pyrophosphate; Water